Organism: Brassica rapa
Source: MapMan bin assignment (PLAZA 5.0)

Bifunctional dehydrogenase and glyoxylate reductase (2):
BraA07t28547Z BraA06t24507Z

MapMan bin: Amino acid metabolism > degradation > gamma-aminobutyrate (GABA) > gamma-hydroxybutyrate formation
Identifier: 4.2.2.3
Parent bin: Amino acid metabolism > degradation > gamma-aminobutyrate (GABA)
Child terms with annotated genes: Amino acid metabolism > degradation > gamma-aminobutyrate (GABA) > gamma-hydroxybutyrate formation > bifunctional gamma-hydroxybutyrate dehydrogenase and glyoxylate reductase (2)
